Fatty acid beta-oxidation in Acetobacter pasteurianus

Class: Lipid metabolism. Proteins placed by automatic annotation (unreviewed entries).

Member: 3-hydroxyacyl-CoA dehydrogenase (EC 1.1.1.35). Genes: APE01nite_21990 (A0A4Y3TX35)
  a (3S)-3-hydroxyacyl-CoA + NAD(+) = a 3-oxoacyl-CoA + NADH + H(+) [RHEA:22432]
